A KEGG organism pathway
Organism: Lysinibacillus irui (Prokaryotes > Bacteria > Bacilli > Lysinibacillus)
Derived from the reference map by orthology, which does not show that the pathway is active here.

Reaction sequence 1 (genes listed for only part of it):
1) Chorismate <=> Isochorismate (R01717, EC 5.4.4.2). Catalysed by menaquinone-specific isochorismate synthase: OU989_17025.
2) Isochorismate => 2-Succinyl-5-enolpyruvyl-6-hydroxy-3-cyclohexene-1-carboxylate. Isochorismate + 2-Oxoglutarate <=> 2-Succinyl-5-enolpyruvyl-6-hydroxy-3-cyclohexene-1-carboxylate + CO2 (R08165, EC 2.2.1.9). Catalysed by 2-succinyl-5-enolpyruvyl-6-hydroxy-3-cyclohexene-1-carboxylate synthase: menD (OU989_17020).
3) 2-Succinyl-5-enolpyruvyl-6-hydroxy-3-cyclohexene-1-carboxylate => (1R,6R)-6-Hydroxy-2-succinylcyclohexa-2,4-diene-1-carboxylate. 2-Succinyl-5-enolpyruvyl-6-hydroxy-3-cyclohexene-1-carboxylate <=> (1R,6R)-6-Hydroxy-2-succinylcyclohexa-2,4-diene-1-carboxylate + Pyruvate (R08166, EC 4.2.99.20). Catalysed by 2-succinyl-6-hydroxy-2,4-cyclohexadiene-1-carboxylate synthase: menH (OU989_17015).
4) (1R,6R)-6-Hydroxy-2-succinylcyclohexa-2,4-diene-1-carboxylate => 2-Succinylbenzoate. 2-Succinylbenzoate + H2O <=> (1R,6R)-6-Hydroxy-2-succinylcyclohexa-2,4-diene-1-carboxylate (R04031, EC 4.2.1.113). Catalysed by o-succinylbenzoate synthase: menC (OU989_20380), menC (OU989_02030).
5) 2-Succinylbenzoate => 2-Succinylbenzoyl-CoA. ATP + 2-Succinylbenzoate + CoA <=> AMP + Diphosphate + 2-Succinylbenzoyl-CoA (R04030, EC 6.2.1.26). Catalysed by o-succinylbenzoate---CoA ligase: OU989_17005.
6) 2-Succinylbenzoyl-CoA <=> 1,4-Dihydroxy-2-naphthoyl-CoA. 2-Succinylbenzoyl-CoA <=> 1,4-Dihydroxy-2-naphthoyl-CoA + H2O (R07263, EC 4.1.3.36). Catalysed by naphthoate synthase: menB (OU989_17010).
7) 1,4-Dihydroxy-2-naphthoyl-CoA => 1,4-Dihydroxy-2-naphthoate. Reaction R07262. No gene is listed for this step.
8) 1,4-Dihydroxy-2-naphthoate + all-trans-Polyprenyl diphosphate => Demethylmenaquinol. all-trans-Polyprenyl diphosphate + 1,4-Dihydroxy-2-naphthoate <=> Demethylmenaquinol + Diphosphate + CO2 (R10757, EC 2.5.1.74). Catalysed by 1,4-dihydroxy-2-naphthoate polyprenyltransferase: OU989_17030.
9) Demethylmenaquinol => Menaquinol. Demethylmenaquinol + S-Adenosyl-L-methionine <=> Menaquinol + S-Adenosyl-L-homocysteine (R09736, EC 2.1.1.163). Catalysed by demethylmenaquinone methyltransferase / 2-methoxy-6-polyprenyl-1,4-benzoquinol methylase: OU989_06710.

Further reactions:
* 2-Methoxy-6-all-trans-polyprenyl-1,4-benzoquinol => 5-Methoxy-2-methyl-3-(all-trans-polyprenyl)benzene-1,4-diol. S-Adenosyl-L-methionine + 2-Methoxy-6-all-trans-polyprenyl-1,4-benzoquinol <=> S-Adenosyl-L-homocysteine + 5-Methoxy-2-methyl-3-(all-trans-polyprenyl)benzene-1,4-diol (R09737, EC 2.1.1.201). Catalysed by demethylmenaquinone methyltransferase / 2-methoxy-6-polyprenyl-1,4-benzoquinol methylase: OU989_06710.
* Phylloquinone => Phylloquinol. Phylloquinone + NADH + H+ <=> Phylloquinol + NAD+ (R03816, EC 1.6.5.2). Catalysed by NAD(P)H dehydrogenase (quinone): OU989_07190.
* Menaquinone => Menaquinol. Menaquinone + H+ + NADH <=> Menaquinol + NAD+ (R02964, EC 1.6.5.2). Catalysed by NAD(P)H dehydrogenase (quinone): OU989_07190.
* 2-Polyprenyl-6-methoxy-1,4-benzoquinone + S-Adenosyl-L-methionine <=> 2-Polyprenyl-3-methyl-6-methoxy-1,4-benzoquinone + S-Adenosyl-L-homocysteine (R08774). Catalysed by demethylmenaquinone methyltransferase / 2-methoxy-6-polyprenyl-1,4-benzoquinol methylase: OU989_06710.

Compounds on the reference map, across all species:
L-Tyrosine; 4-Hydroxybenzoate; p-Coumaroyl-CoA; Chorismate; Geranyl diphosphate; Geranylgeranyl diphosphate; Ubiquinol; trans-Cinnamate; Homogentisate; 4-Coumarate; Menaquinone; Isochorismate; 3-(4-Hydroxyphenyl)pyruvate; Phylloquinone; alpha-Tocopherol; gamma-Tocopherol; 2-Succinylbenzoate; 4-Hydroxybenzoyl-CoA; 2-Succinylbenzoyl-CoA; Phylloquinol; 1,4-Dihydroxy-2-naphthoate; (R)-3-(4-Hydroxyphenyl)lactate; 4-(beta-D-Glucosyloxy)benzoate; all-trans-Nonaprenyl diphosphate; Phytyl diphosphate; 2-Polyprenylphenol; (1R,6R)-6-Hydroxy-2-succinylcyclohexa-2,4-diene-1-carboxylate; Menaquinol; all-trans-Polyprenyl diphosphate; 4-Hydroxy-3-polyprenylbenzoate; Vitamin K1 epoxide; Spirodilactone; Geranylhydroquinone; 2-Phytyl-1,4-naphthoquinone; delta-Tocopherol; beta-Tocopherol; alpha-Tocotrienol; beta-Tocotrienol; gamma-Tocotrienol; delta-Tocotrienol; 1,4-Dihydroxy-2-naphthoyl-CoA; 2-Methyl-6-phytylquinol; 2,3-Dimethyl-5-phytylquinol; 2-Succinyl-5-enolpyruvyl-6-hydroxy-3-cyclohexene-1-carboxylate; Plastoquinol-9; Futalosine; Dehypoxanthine futalosine; Cyclic dehypoxanthine futalosine; 1,4-Dihydroxy-6-naphthoate; Shikonin; 2-Polyprenyl-6-hydroxyphenol; 2-Polyprenyl-6-methoxyphenol; 3,4-Dihydroxy-5-polyprenylbenzoate; 3-Methoxy-4-hydroxy-5-polyprenylbenzoate; 2-Methyl-6-solanyl-1,4-benzoquinol; Geranyl-hydroxybenzoate; 3''-Hydroxy-geranylhydroquinone; Deoxyshikonin; Dihydroechinofuran; Dihydroshikonofuran; Demethylmenaquinol; 2-Methoxy-6-all-trans-polyprenyl-1,4-benzoquinol; 5-Methoxy-2-methyl-3-(all-trans-polyprenyl)benzene-1,4-diol; 2,3-Epoxymenaquinone; 6-Geranylgeranyl-2-methylbenzene-1,4-diol; 6-Geranylgeranyl-2,3-dimethylbenzene-1,4-diol; 3-[(1-Carboxyvinyl)oxy]benzoate; 6-Amino-6-deoxyfutalosine; Demethylphylloquinol; 3-Demethylubiquinol; 2-Carboxy-1,4-naphthoquinone

Name of this pathway: Ubiquinone and other terpenoid-quinone biosynthesis - Lysinibacillus irui
KEGG pathway liu00130
Class: Metabolism > Metabolism of cofactors and vitamins

Ubiquinone (UQ), also called coenzyme Q, and plastoquinone (PQ) are electron carriers in oxidative phosphorylation and photosynthesis, respectively. The quinoid nucleus of ubiquinone is derived from the shikimate pathway; 4-hydroxybenzoate is directly formed from chorismate in bacteria, while it can be formed from either chorismate or tyrosine in yeast. The following biosynthesis of terpenoid moiety involves reactions of prenylation, decarboxylation, and three hydroxylations alternating with three methylations. The order of these reactions are somewhat different between bacteria and yeast. Phylloquinone (vitamin K1), menaquinone (vitamin K2), and tocopherol (vitamin E) are fat-soluble vitamins. Phylloquinone is a compound present in all photosynthetic plants serving as a cofactor for photosystem I-mediated electron transport. Menaquinone is an obligatory component of the electron-transfer pathway in bacteria.

Related pathways:
* Oxidative phosphorylation; Phenylalanine, tyrosine and tryptophan biosynthesis; Terpenoid backbone biosynthesis
